Organism: Erysipelothrix rhusiopathiae ATCC 19414. Proteins placed by automatic annotation (unreviewed entries).

Member: phosphatidylglycerol--prolipoprotein diacylglyceryl transferase (EC 2.5.1.145). Genes: lgt (HMPREF0357_10832, E7FX77)
  L-cysteinyl-[prolipoprotein] + a 1,2-diacyl-sn-glycero-3-phospho-(1'-sn-glycerol) = an S-1,2-diacyl-sn-glyceryl-L-cysteinyl-[prolipoprotein] + sn-glycerol 1-phosphate + H(+) [RHEA:56712]

Pathway: lipoprotein biosynthesis (diacylglyceryl transfer) (protein modification) in Erysipelothrix rhusiopathiae ATCC 19414.
